Organism: Sparus aurata. Proteins placed by automatic annotation (unreviewed entries).

Sub-pathway: dimethylallyl diphosphate from isopentenyl diphosphate
Step 1 of 1: isopentenyl-diphosphate Delta-isomerase (EC 5.3.3.2). Genes: idi1 (A0A671Z182)
  isopentenyl diphosphate = dimethylallyl diphosphate [RHEA:23284]

Pathway: dimethylallyl diphosphate biosynthesis (isoprenoid biosynthesis) in Sparus aurata.
